RNA biosynthesis > DNA-dependent RNA polymerase complexes > RNA polymerase V complex > subunit NRPE11
Beta vulgaris subsp. vulgaris, MapMan bin assignment (MapMan store resource 534)

Identifier: 15.1.5.8
Parent bin: RNA biosynthesis > DNA-dependent RNA polymerase complexes > RNA polymerase V complex

Genes assigned to this bin (1):
- bv3_065690_wkmk
